Heme biosynthesis in Cycloclasticus zancles 78-ME

Genome GCF_000442595.1 (Gammaproteobacteria); 13 of 14 orthologous groups present.

- GlnS, Glutamyl-tRNA synthetase (COG0008; EC 6.1.1.17): CYCME_RS04705 (WP_015006309.1, 300 aa), CYCME_RS08005 (WP_015005767.1, 472 aa), CYCME_RS08895 (WP_015005570.1, 559 aa)
- HemA, Glutamyl-tRNA reductase (COG0373; EC 1.2.1.70): CYCME_RS03525 (WP_016390626.1, 416 aa)
- HemL, Glutamate-1-semialdehyde aminotransferase (COG0001; EC 5.4.3.8): CYCME_RS01165 (WP_020931886.1, 559 aa), CYCME_RS02860 (WP_016390543.1, 426 aa)
- HemB, Delta-aminolevulinic acid dehydratase (porphobilinogen synthase) (COG0113; EC 4.2.1.24): CYCME_RS01635 (WP_073023235.1, 337 aa)
- HemC, Porphobilinogen deaminase (COG0181; EC 2.5.1.61): CYCME_RS01700 (WP_020931938.1, 309 aa)
- HemD, Uroporphyrinogen-III synthase (COG1587; EC 4.2.1.75): CYCME_RS01695 (WP_020931937.1, 247 aa)
- HemE, Uroporphyrinogen-III decarboxylase (COG0407; EC 4.1.1.37): CYCME_RS00330 (WP_015004875.1, 352 aa)
- HemF, Coproporphyrinogen III oxidase, oxygen-dependent (COG0408; EC 1.3.3.3): CYCME_RS01625 (WP_015006900.1, 304 aa)
- HemN, Coproporphyrinogen III oxidase, SAM-dependent (COG0635; EC 1.3.98.3): CYCME_RS00530 (WP_020931806.1, 461 aa), CYCME_RS03010 (WP_020932119.1, 383 aa)
- HemY, Protoporphyrinogen IX oxidase (COG1232; EC 1.3.3.4): CYCME_RS07045 (WP_189244272.1, 711 aa)
- HemJ, Protoporphyrinogen oxidase HemJ (COG1981; EC 1.3.99.-): CYCME_RS11795 (WP_016390441.1, 140 aa)
- HemH, Protoheme ferro-lyase (ferrochelatase) (COG0276; EC 4.99.1.1): CYCME_RS09375 (WP_020932857.1, 339 aa)
- CysG2, Siroheme synthase (precorrin-2 oxidase/ferrochelatase domain) (COG1648; EC 1.3.1.76): CYCME_RS11655 (WP_015005085.1, 459 aa)
Not found in this genome: FldA (COG0716)
